# 676758518 targets

Organism: Sisymbrium irio
Source: PlantRegMap
Method: promoter scan with the factor's binding motif, no further support

Genes with the motif in their promoter (400):
676695488 676695858 676696282 676696384 676698004 676698140 676698764 676698912 676699326 676699396 676700328 676700436 676700480 676701062 676701354 676701364 676701752 676701776 676701814 676702048 676702104 676702296 676702398 676702638 676702930
676703196 676703320 676703452 676703612 676703632 676703640 676704000 676704506 676704508 676704560 676704698 676704828 676704986 676705048 676705064 676705108 676705110 676705300 676705348 676705352 676705420 676705766 676706496 676706546 676706896
676706900 676706906 676706912 676707052 676707160 676707172 676707474 676707634 676707762 676708010 676708218 676708314 676708670 676708684 676709238 676709254 676709742 676709820 676709864 676709928 676709944 676710114 676710560 676710844 676710924
676711278 676711366 676711390 676711600 676711672 676712110 676712120 676712124 676712394 676712502 676713118 676713286 676713540 676713542 676713746 676714152 676714200 676714448 676714860 676715036 676715106 676715108 676715148 676715298 676715384
676715434 676715438 676715698 676715770 676715878 676716358 676716750 676717788 676718546 676718816 676719714 676719836 676719860 676720630 676720846 676721784 676721982 676722598 676722910 676723120 676723180 676723452 676723504 676724054 676724200
676724202 676724258 676724260 676724346 676724406 676724534 676724668 676725020 676725042 676725616 676725876 676726158 676726512 676726588 676727156 676727158 676727606 676729020 676729232 676729422 676730482 676730738 676730780 676730980 676731618
676732894 676733106 676733136 676733178 676733364 676733430 676733828 676733840 676734488 676734710 676734864 676734868 676734896 676735098 676735286 676735420 676735432 676735652 676735664 676735816 676736012 676736292 676736360 676736590 676737024
676737026 676737178 676737182 676737518 676737702 676737972 676737974 676738530 676738840 676739090 676739742 676739926 676740010 676740840 676741168 676741586 676741652 676742058 676742240 676742900 676742902 676743186 676743634 676743796 676744070
676744258 676744506 676744652 676744888 676745316 676746154 676746282 676746284 676746870 676746926 676747228 676747268 676747476 676747724 676747922 676747926 676748148 676748262 676748398 676748426 676748428 676748630 676748836 676749012 676749190
676749564 676749646 676750428 676750944 676751106 676751426 676751928 676752004 676752126 676752380 676753224 676753330 676753418 676753486 676753514 676754250 676754446 676754632 676754634 676755050 676755450 676755916 676755936 676756132 676756312
676756918 676756962 676757880 676757998 676758000 676758154 676758788 676759328 676759824 676759954 676760208 676760762 676760766 676760956 676761258 676761264 676761708 676761730 676762302 676762642 676762758 676764026 676764112 676764120 676764540
676764852 676764914 676765224 676765418 676765444 676765842 676766078 676766418 676766464 676766556 676766672 676766826 676767114 676767130 676767262 676767632 676768744 676769328 676769516 676769764 676769908 676770240 676770904 676770914 676771076
676771182 676771618 676771754 676772222 676772508 676772520 676772728 676772816 676773300 676773574 676773582 676773632 676773658 676773800 676773802 676773816 676774866 676775074 676775396 676775576 676775812 676776016 676776792 676777624 676778014
676778036 676778096 676778376 676778466 676778548 676778708 676779394 676779420 676779496 676779560 676779632 676779670 676780126 676780218 676780224 676781622 676781838 676782646 676782818 676783380 676783542 676783586 676784056 676784058 676784084
676784118 676784120 676784482 676784484 676785000 676785206 676785358 676785384 676785580 676785840 676785850 676786308 676786310 676786714 676786898 676786900 676787566 676787568 676788066 676788142 676788168 676788288 676788310 676788654 676788846
676788960 676789012 676789230 676789342 676789726 676790112 676790288 676790478 676790848 676790980 676791020 676791104 676791250 676792164 676793516 676793578 676793906 676794048 676794152 676794348 676794636 676794680 676794808 676794922 676794924
